MapMan bin: Cell cycle organisation > DNA replication > maturation > ribonuclease H2 complex > subunit A
Species: Utricularia gibba
Database: MapMan bin assignment (PLAZA 5.0)
Identifier: 13.2.4.1.1
Parent bin: Cell cycle organisation > DNA replication > maturation > ribonuclease H2 complex

Genes assigned to this bin (1):
- unitig_736.g22318
